# Cell cycle organisation > germline development > embryogenesis > regulatory factor (GCD1)

Organism: Fragaria vesca
Source: MapMan bin assignment (PLAZA 5.0)

Genes assigned to this bin (1):
- FvH4_3g26250

Identifier: 13.7.4.3
Parent bin: Cell cycle organisation > germline development > embryogenesis
